2060067.5 (emmamglass/ProbioticsAndWomensHealth): Porphyrin and chlorophyll metabolism
Organism: Chimaeribacter californicus
29 reactions and 39 genes.
The model file names no subsystems; reactions are grouped by the subsystem or pathway that their identifiers have in BiGG, VMH, KEGG or MetaCyc, so a group may be only a fragment of its pathway.
Gene identifiers with a prefix, such as pth:PTH_0951, appear to be sequence matches in KEGG and can belong to other species.

1. S-Adenosyl-L-Methionine:Cobalt-Precorrin-5B (C1)-Methyltransferase, EC 2.1.1.195
   Cobalt-precorrin 5B + S-Adenosyl-L-methionine <-> S-Adenosyl-homocysteine + Cobalt-precorrin 6 + H+  (cytosol)
   Genes: pth:PTH_0951 or fpra:CG447_11805 or fpa:FPR_29210 or fpr:FP2_02770

2. Uroporphyrinogen Methyltransferase, EC 2.1.1.107
   UroporphyrinogenIII + 2 S-Adenosyl-L-methionine <-> Precorrin 2 + 2 S-Adenosyl-homocysteine + H+  (cytosol)
   Genes: xct:J151_02316 or yin:CH53_1990 or ccon:AFK62_18470 or dda:Dd703_2492 or srl:SOD_c06830

3. S-Adenosyl-L-Methionine:1-Precorrin-6Y C5,15-Methyltransferase (C-12-Decarboxylating), EC 2.1.1.132
   Precorrin 6B + 2 S-Adenosyl-L-methionine <-> Precorrin 8 + CO2 + 2 S-Adenosyl-homocysteine + 2 H+  (cytosol)
   Genes: pmad:BAY61_06095

4. Precorrin 5 <=> Precorrin 6X, EC 2.1.1.152
   Precorrin 5 + H2O + S-Adenosyl-L-methionine <-> Precorrin 6A + S-Adenosyl-homocysteine + Acetate + 2 H+  (cytosol)
   Genes: mbry:B1812_16085

5. S-Adenosyl-L-methionine:uroporphyrin-III C-methyltransferase, EC 1.3.1.76
   NAD + Precorrin 2 <-> NADH + 2 H+ + Sirohydrochlorin  (cytosol)
   Genes: ccon:AFK62_18470 or srl:SOD_c06830

6. Anaerobic Cobalt Chelatase, EC 4.99.1.3
   Co2+ + Sirohydrochlorin <-> Cobalt-precorrin 2 + 2 H+  (cytosol)
   Genes: kal:KALB_1452

7. Sirohydrochlorin Ferrochelatase, EC 4.99.1.4
   Sirohydrochlorin + Fe2+ <-> Siroheme + 2 H+  (cytosol)
   Genes: ccon:AFK62_18470 or srl:SOD_c06830

8. Adenosylcobinamide-Phosphate Synthase, EC 6.3.1.10
   (R)-1-Aminopropan-2-yl phosphate + Adenosylcobyric acid + ATP <-> Adenosyl cobinamide phosphate + ADP + Phosphate + H+  (cytosol)
   Genes: ofo:BRW83_0633

9. adenosylcobyric acid:(R)-1-aminopropan-2-ol ligase (ADP-forming), EC 6.3.1.10
   1-Aminopropan-2-ol + ATP + Adenosylcobyric acid <-> Adenosyl cobinamide + ADP + Phosphate + H+  (cytosol)
   Genes: ofo:BRW83_0633

10. ATP:cobinamide Cobeta-adenosyltransferase, EC 2.5.1.17
   Cobinamide + ATP <-> Triphosphate + Adenosyl cobinamide  (cytosol)
   Genes: eame:GXP68_08910

11. ATP:cob(I)yrinic acid-a,c-diamide Cobeta-adenosyltransferase, EC 2.5.1.17
   Cob(I)yrinate diamide + ATP <-> Adenosyl cobyrinate diamide + Triphosphate  (cytosol)
   Genes: eame:GXP68_08910

12. Atp:Cob(I)Alamin Co-Beta-Adenosyltransferase, EC 2.5.1.17
   Cbl + ATP <-> Calomide + Triphosphate  (cytosol)
   Genes: eame:GXP68_08910

13. Cobs, EC 2.7.8.26
   Adenosylcobinamide-GDP + alpha-Ribazole <-> H+ + GMP + Calomide  (cytosol)
   Genes: rox:BV494_03775

14. NADH:cob(III)alamine oxidoreductase, EC 1.16.1.3
   2 Vitamin B12r + 2 H2O + NAD + H+ <-> 2 Aquacobalamin + NADH  (cytosol)
   Genes: smaf:D781_0225

15. Ferroxidase, Iron Ii:Oxygen Oxidoreductase, EC 1.16.3.1
   O2 + 4 H+ + 4 Fe2+ <-> 4 fe3 + 2 H2O  (cytosol)
   Genes: mxa:MXAN_3420 or cck:Ccar_02240 or cnt:JT31_14190 or aez:C3E78_12400

16. RXN-10642, EC 4.1.1.37
   UroporphyrinogenI + 4 H+ -> CoproporphyrinogenI + 4 CO2  (cytosol)
   Genes: slq:M495_25080

17. CobT, EC 2.4.2.21
   Dimethylbenzimidazole + Nicotinate ribonucleotide <-> alpha-Ribazole 5'-phosphate + H+ + Niacin  (cytosol)
   Genes: bpsa:BBU_1201 or raq:Rahaq2_2066 or bpl:BURPS1106A_1037

18. alpha-ribazole 5-phosphate phosphatase, EC 3.1.3.73
   H2O + alpha-Ribazole 5'-phosphate -> alpha-Ribazole + Phosphate  (cytosol)
   Genes: kre:GWK63_00375

19. (S)-4-Amino-5-oxopentanoate 4,5-aminomutase, EC 5.4.3.8
   L-Glutamate1-semialdehyde <-> 5-Aminolevulinate  (cytosol)
   Genes: sfj:SAMEA4384070_0806 or mshg:MSG_04342

20. 5-Aminolevulinate hydro-lyase(adding 5-aminolevulinate and, EC 4.2.1.24
   2 5-Aminolevulinate -> 2 H2O + H+ + Porphobilinogen  (cytosol)
   Genes: yin:CH53_2066

21. (4-[2-carboxyethyl]-3-[carboxymethyl]pyrrol-2-yl)methyltransferase (hydrolysing), EC 2.5.1.61, 4.3.1.8
   4 Porphobilinogen + H2O -> 4 NH3 + Hydroxymethylbilane  (cytosol)
   Genes: sply:Q5A_000780

22. Hydroxymethylbilane hydro-lyase(cyclizing), EC 4.2.1.75
   Hydroxymethylbilane <-> H2O + UroporphyrinogenIII  (cytosol)
   Genes: smar:SM39_4324 or ial:IALB_0540

23. Uroporphyrinogen Iii Decarboxylase, EC 4.1.1.37
   4 H+ + UroporphyrinogenIII -> 4 CO2 + CoproporphyrinogenIII  (cytosol)
   Genes: slq:M495_25080

24. Coproporphyrinogen-Iii:S-Adenosyl-L-Methionine Oxidoreductase(Decarboxylating), EC 1.3.98.3, 1.3.99.22
   2 S-Adenosyl-L-methionine + CoproporphyrinogenIII <-> 2 L-Methionine + ProtoporphyrinogenIX + 2 5'-Deoxyadenosine + 2 CO2  (cytosol)
   Genes: sfj:SAMEA4384070_4802 or thef:E1B22_02630 or cap:CLDAP_23350

25. protoporphyrinogen IX:menaquinone oxidoreductase, EC 1.3.5.3
   ProtoporphyrinogenIX + 3 mql7 <-> Protoporphyrin + 3 Menaquinol  (cytosol)
   Genes: smar:SM39_4242

26. FCLT, EC 4.99.1.1
   Protoporphyrin + Fe2+ <-> Heme + 2 H+  (cytosol)
   Genes: yin:CH53_2905

27. Heme O Biosynthesis, EC 2.5.1.-
   H2O + Heme + Farnesyldiphosphate <-> hemeO + PPi + H+  (cytosol)
   Genes: cmw:AFK63_13620

28. Magnesium-protoporphyrin IX chelatase, EC 6.6.1.1
   Mg + H2O + ATP + Protoporphyrin <-> Mg-protoporphyrin IX + ADP + Phosphate + 3 H+  (cytosol)
   Genes: noz:DMB37_09435

29. Coproporphyrinogen Iii Oxidase, EC 1.3.3.3
   O2 + 2 H+ + CoproporphyrinogenIII -> 2 H2O + 2 CO2 + ProtoporphyrinogenIX  (cytosol)
   Genes: rox:BV494_00710